Organism: Physcomitrium patens
Source: MapMan bin assignment (PLAZA 5.0)

Genes assigned to this bin (2):
- LOC112273257 (protein translocase subunit SecA, chloroplastic)
- LOC112278402 (protein translocase subunit SECA2, chloroplastic)

MapMan bin: Protein translocation > chloroplast > inner envelope Sec2 post-import insertion system > component SecA2
Identifier: 23.1.4.1
Parent bin: Protein translocation > chloroplast > inner envelope Sec2 post-import insertion system
